Pyrimidine biosynthesis in Wolbachia wRi

Genome GCF_000022285.1 (Alphaproteobacteria); 9 of 10 orthologous groups present.

- PyrB, Asparta (COG0540; Hte carbamoyltransferase, catalytic subunit): WRI_RS04260 (WP_006280416.1, 295 aa)
- AllB, Dihydroorotase (COG0044; EC 3.5.2.3): WRI_RS01050 (WP_012673093.1, 441 aa)
  (S)-dihydroorotate + H2O = N-carbamoyl-L-aspartate + H(+)
- PyrD, Dihydroorotate dehydrogenase (COG0167; EC 1.3.5.2): WRI_RS06080 (WP_007548704.1, 355 aa)
  (S)-dihydroorotate + a quinone = orotate + a quinol
- PyrE, Orotate phosphoribosyltransferase (COG0461; EC 2.4.2.10): WRI_RS01040 (WP_006280091.1, 198 aa)
  orotidine 5'-phosphate + diphosphate = orotate + 5-phospho-alpha-D-ribose 1-diphosphate
- PyrF, Orotidine-5'-phosphate decarboxylase (COG0284; EC 4.1.1.23): WRI_RS01365 (WP_006280567.1, 224 aa)
  orotidine 5'-phosphate + H(+) = UMP + CO2
- Adk, Adenylate kinase (COG0563; EC 2.7.4.3): WRI_RS02490 (WP_007550178.1, 213 aa)
  AMP + ATP = 2 ADP
- PyrH, Uridylate kinase (COG0528; EC 2.7.4.22): WRI_RS01700 (WP_173862877.1, 243 aa)
  UMP + ATP = UDP + ADP
- Ndk, Nucleoside diphosphate kinase (COG0105; EC 2.7.4.6): WRI_RS05790 (WP_007548917.1, 139 aa)
  (1) a ribonucleoside 5'-diphosphate + ATP = a ribonucleoside 5'-triphosphate + ADP. (2) a 2'-deoxyribonucleoside 5'-diphosphate + ATP = a 2'-deoxyribonucleoside 5'-triphosphate + ADP
- PyrG, CTP synthase (UTP-ammonia lyase) (COG0504; EC 6.3.4.2): WRI_RS01405 (WP_007548879.1, 534 aa)
  UTP + L-glutamine + ATP + H2O = CTP + L-glutamate + ADP + phosphate + 2 H(+)
Not found in this genome: PyrC (COG0418)
